EHBP1
Organism: Homo sapiens
Evidence: text mining, prediction, high-throughput screens or automatic expansion of pathway diagrams; not curated as such by hand
Identifier: Q8NDI1
Protein name: EH domain-binding protein 1

Text-mined or predicted regulation:
FOS (Protein c-Fos) regulates transcription of EHBP1 [PAZAR, DoRothEA confidence D; PMID 20139302]
Transcription factors without a cited paper, each regulates transcription of EHBP1: CDX2, CEBPZ, HBP1, IRF3, MAFG, PBX2, POU4F2, POU5F1 [ReMap, DoRothEA confidence D]; CEBPA, CTCF, E2F1, E2F4, EGR1, ETS1, FOXA1, GATA2, GATA3, HNF4A, MITF, PRDM14, RUNX1, STAT1, TFAP2C [PAZAR, DoRothEA confidence D]; EP300 [ENCODE-distal]; NFYB, PBX3 [ENCODE-proximal]; SOX2, TCF4 [ARACNe-GTEx, ReMap, DoRothEA confidence C]; ZNF384 [JASPAR, ReMap, DoRothEA confidence C]